Pentose phosphate pathway in Methylovorus glucosotrophus SIP3-4

Class: Carbohydrate degradation. Proteins placed by automatic annotation (unreviewed entries).

Sub-pathway: D-ribose 5-phosphate from D-ribulose 5-phosphate (non-oxidative stage)
Step 1 of 1: ribose-5-phosphate isomerase (EC 5.3.1.6). Genes: rpiA (Msip34_0164, C6X8E3), rpiA (Msip34_1138, C6XCW0)
  aldehydo-D-ribose 5-phosphate = D-ribulose 5-phosphate [RHEA:14657]

Sub-pathway: D-glyceraldehyde 3-phosphate and beta-D-fructose 6-phosphate from D-ribose 5-phosphate and D-xylulose 5-phosphate (non-oxidative stage)
Step 2 of 3: transaldolase (EC 2.2.1.2). Genes: tal (Msip34_1499, C6XDW9)
  D-sedoheptulose 7-phosphate + D-glyceraldehyde 3-phosphate = D-erythrose 4-phosphate + beta-D-fructose 6-phosphate [RHEA:17053]

Sub-pathway: D-ribulose 5-phosphate from D-glucose 6-phosphate (oxidative stage)
Step 1 of 3: glucose-6-phosphate dehydrogenase (NADP(+)) (EC 1.1.1.49); glucose-6-phosphate dehydrogenase [NAD(P)(+)] (EC 1.1.1.363). Genes: zwf (Msip34_1093, C6XCR5)
  D-glucose 6-phosphate + NADP(+) = 6-phospho-D-glucono-1,5-lactone + NADPH + H(+) [RHEA:15841]
Step 2 of 3: 6-phosphogluconolactonase (EC 3.1.1.31). Genes: pgl (Msip34_1095, C6XCR7)
  6-phospho-D-glucono-1,5-lactone + H2O = 6-phospho-D-gluconate + H(+) [RHEA:12556]

Not placed at a step:
Other members. Genes: Msip34_1094 (C6XCR6)
